Protein translocation > chloroplast > outer envelope TOC translocation system > receptor GTPase (Toc33/Toc34)
Oryza brachyantha, MapMan bin assignment (PLAZA 5.0)

Identifier: 23.1.2.3
Parent bin: Protein translocation > chloroplast > outer envelope TOC translocation system

Genes assigned to this bin (1):
- LOC102721527 (translocase of chloroplast 34, chloroplastic)
